Organism: Streptobacillus moniliformis DSM 12112. Proteins placed by automatic annotation (unreviewed entries).

Other members. Genes: efp (Smon_0996, D1AYT5)

Pathway: polypeptide chain elongation (protein biosynthesis) in Streptobacillus moniliformis DSM 12112.
